Organism: Phaeodactylibacter xiamenensis. Proteins placed by automatic annotation (unreviewed entries).

Sub-pathway: glycine from L-serine
Step 1 of 1: glycine hydroxymethyltransferase (EC 2.1.2.1). Genes: glyA (IX84_14305, A0A098S9C7)
  (6R)-5,10-methylene-5,6,7,8-tetrahydrofolate + glycine + H2O = (6S)-5,6,7,8-tetrahydrofolate + L-serine [RHEA:15481]

Pathway: glycine biosynthesis (amino-acid biosynthesis) in Phaeodactylibacter xiamenensis.
